A KEGG organism pathway
Organism: Leuconostoc garlicum (Prokaryotes > Bacteria > Bacilli > Leuconostoc)
The steps and any description are KEGG's general ones. This genome's genes are matched to them by orthology.

[Reactions]
  Propanoyl phosphate <=> Propanoyl-CoA. Propanoyl-CoA + Orthophosphate <=> Propanoyl phosphate + CoA (R00921, EC 2.3.1.8). Catalysed by phosphate acetyltransferase: A9176_05175.
  Enzyme N6-(dihydrolipoyl)lysine => Enzyme N6-(lipoyl)lysine. Enzyme N6-(dihydrolipoyl)lysine + NAD+ <=> Enzyme N6-(lipoyl)lysine + NADH + H+ (R07618, EC 1.8.1.4). Catalysed by dihydrolipoyl dehydrogenase: A9176_04550.
  Propanoate <=> Propanoyl phosphate. ATP + Propanoate <=> ADP + Propanoyl phosphate (R01353, EC 2.7.2.1). Catalysed by acetate kinase: A9176_01265, A9176_06215.
  Acetyl-CoA => Malonyl-CoA. ATP + Acetyl-CoA + HCO3- <=> ADP + Orthophosphate + Malonyl-CoA (R00742, EC 6.4.1.2). Catalysed by acetyl-CoA carboxylase, biotin carboxylase subunit: A9176_01085, A9176_06720; acetyl-CoA carboxylase carboxyl transferase subunit alpha: A9176_01075; acetyl-CoA carboxylase carboxyl transferase subunit beta: A9176_01080; acetyl-CoA carboxylase biotin carboxyl carrier protein: A9176_01095, A9176_06715.
  2-Hydroxybutanoic acid <=> 2-Oxobutanoate. 2-Hydroxybutanoic acid + NAD+ <=> 2-Oxobutanoate + NADH + H+ (R01000, EC 1.1.1.27). Catalysed by L-lactate dehydrogenase: A9176_02895.

Name of this pathway: Propanoate metabolism - Leuconostoc garlicum
KEGG pathway lgc00640
Class: Metabolism > Carbohydrate metabolism
